Organism: Daucus carota
Source: MapMan bin assignment (PLAZA 5.0)

Di-/tricarboxylate transporter (1):
DCAR_030865

Dicarboxylate:malate antiporter (4):
DCAR_001771, DCAR_011668, DCAR_021878, DCAR_029950

MapMan bin: Solute transport > carrier-mediated transport > IT superfamily > DASS family
Identifier: 24.2.7.1
Parent bin: Solute transport > carrier-mediated transport > IT superfamily
Child terms with annotated genes: Solute transport > carrier-mediated transport > IT superfamily > DASS family > di-/tricarboxylate transporter (TDT) (1); Solute transport > carrier-mediated transport > IT superfamily > DASS family > dicarboxylate:malate antiporter (DIT) (4)
